L-arginine biosynthesis in Palleronia pelagia

Class: Amino-acid biosynthesis. Proteins placed by automatic annotation (unreviewed entries).

Sub-pathway: N(2)-acetyl-L-ornithine from L-glutamate
Step 1 of 4: amino-acid N-acetyltransferase (EC 2.3.1.1); glutamate N-acetyltransferase (EC 2.3.1.35). Genes: argJ (SAMN04488011_103109, A0A1H8EUV6)
  L-glutamate + acetyl-CoA = N-acetyl-L-glutamate + CoA + H(+) [RHEA:24292]
  N(2)-acetyl-L-ornithine + L-glutamate = N-acetyl-L-glutamate + L-ornithine [RHEA:15349]
Step 2 of 4: acetylglutamate kinase (EC 2.7.2.8). Genes: argB (SAMN04488011_102502, A0A1H8DWL2)
  N-acetyl-L-glutamate + ATP = N-acetyl-L-glutamyl 5-phosphate + ADP [RHEA:14629]
Step 3 of 4: N-acetyl-gamma-glutamyl-phosphate reductase (EC 1.2.1.38). Genes: argC (SAMN04488011_105146, A0A1H8I964)
  N-acetyl-L-glutamate 5-semialdehyde + phosphate + NADP(+) = N-acetyl-L-glutamyl 5-phosphate + NADPH + H(+) [RHEA:21588]
Step 4 of 4: acetylornithine transaminase (EC 2.6.1.11). Genes: argD (SAMN04488011_101243, A0A1H8AS81)
  N(2)-acetyl-L-ornithine + 2-oxoglutarate = N-acetyl-L-glutamate 5-semialdehyde + L-glutamate [RHEA:18049]

Sub-pathway: carbamoyl phosphate from bicarbonate
Step 1 of 1: carbamoyl-phosphate synthase (glutamine-hydrolyzing) (EC 6.3.5.5). Genes: carA (SAMN04488011_108110, A0A1H8KRX3)
  hydrogencarbonate + L-glutamine + 2 ATP + H2O = carbamoyl phosphate + L-glutamate + 2 ADP + phosphate + 2 H(+) [RHEA:18633]
  L-glutamine + H2O = L-glutamate + NH4(+) [RHEA:15889]
Step 1 of 1: carbamoyl-phosphate synthase (glutamine-hydrolyzing) (EC 6.3.5.5); carbamoyl-phosphate synthase (ammonia) (EC 6.3.4.16). Genes: carB (SAMN04488011_11075, A0A1H8LH43)
  hydrogencarbonate + L-glutamine + 2 ATP + H2O = carbamoyl phosphate + L-glutamate + 2 ADP + phosphate + 2 H(+) [RHEA:18633]
  hydrogencarbonate + NH4(+) + 2 ATP = carbamoyl phosphate + 2 ADP + phosphate + 2 H(+) [RHEA:18029]

Sub-pathway: L-arginine from L-ornithine and carbamoyl phosphate
Step 2 of 3: argininosuccinate synthase (EC 6.3.4.5). Genes: argG (SAMN04488011_103137, A0A1H8EXH0)
  L-citrulline + L-aspartate + ATP = 2-(N(omega)-L-arginino)succinate + AMP + diphosphate + H(+) [RHEA:10932]
Step 3 of 3: argininosuccinate lyase (EC 4.3.2.1). Genes: argH (SAMN04488011_10664, A0A1H8J3N7)
  2-(N(omega)-L-arginino)succinate = fumarate + L-arginine [RHEA:24020]
